Organism: Coturnix japonica. Proteins placed by automatic annotation (unreviewed entries).

Member: phosphatidate phosphatase (EC 3.1.3.4); diacylglycerol diphosphate phosphatase (EC 3.6.1.75). Genes: PLPP4 (A0A8C2UCH4)
  a 1,2-diacyl-sn-glycero-3-phosphate + H2O = a 1,2-diacyl-sn-glycerol + phosphate [RHEA:27429]
  a 1,2-diacyl-sn-glycerol 3-diphosphate + H2O = a 1,2-diacyl-sn-glycero-3-phosphate + phosphate + H(+) [RHEA:27449]
  1-(9Z-octadecenoyl)-sn-glycero-3-phosphate + H2O = 1-(9Z-octadecenoyl)-sn-glycerol + phosphate [RHEA:39835]
  1,2-dioctanoyl-sn-glycero-3-diphosphate + H2O = 1,2-dioctanoyl-sn-glycero-3-phosphate + phosphate + H(+) [RHEA:42856]
  1,2-dioctanoyl-sn-glycero-3-phosphate + H2O = 1,2-dioctanoyl-sn-glycerol + phosphate [RHEA:42860]
Member: phosphatidate phosphatase (EC 3.1.3.4); diacylglycerol diphosphate phosphatase (EC 3.6.1.75); 2-lysophosphatidate phosphatase (EC 3.1.3.106). Genes: PLPP1 (A0A8C2SQ92)
  a 1,2-diacyl-sn-glycero-3-phosphate + H2O = a 1,2-diacyl-sn-glycerol + phosphate [RHEA:27429]
  sphing-4-enine 1-phosphate + H2O = sphing-4-enine + phosphate [RHEA:27518]
  N-(octanoyl)-sphing-4-enine-1-phosphate + H2O = N-octanoylsphing-4-enine + phosphate [RHEA:62040]
  an N-acylsphing-4-enine 1-phosphate + H2O = an N-acylsphing-4-enine + phosphate [RHEA:33743]
  (9Z)-octadecenoyl-sn-glycero-3-phosphate + H2O = (9Z-octadecenoyl)-glycerol + phosphate [RHEA:50884]
  1,2-di-(9Z-octadecenoyl)-sn-glycero-3-phosphate + H2O = 1,2-di-(9Z-octadecenoyl)-sn-glycerol + phosphate [RHEA:43244]
  N-(9Z-octadecenoyl)-ethanolamine phosphate + H2O = N-(9Z-octadecenoyl) ethanolamine + phosphate [RHEA:62160]
  1,2-dihexadecanoyl-sn-glycero-3-phosphate + H2O = 1,2-dihexadecanoyl-sn-glycerol + phosphate [RHEA:43236]
  a monoacyl-sn-glycero-3-phosphate + H2O = a monoacylglycerol + phosphate [RHEA:46736]
  1-(9Z-octadecenoyl)-sn-glycero-3-phosphate + H2O = 1-(9Z-octadecenoyl)-sn-glycerol + phosphate [RHEA:39835]
  a 1,2-diacyl-sn-glycerol 3-diphosphate + H2O = a 1,2-diacyl-sn-glycero-3-phosphate + phosphate + H(+) [RHEA:27449]
  1-hexadecanoyl-2-(9Z-octadecenoyl)-sn-glycero-3-phosphate + H2O = 1-hexadecanoyl-2-(9Z-octadecenoyl)-sn-glycerol + phosphate [RHEA:41255]
  a 1-acyl-sn-glycero-3-phosphate + H2O = a 1-acyl-sn-glycerol + phosphate [RHEA:33155]
Member: phosphatidate phosphatase (EC 3.1.3.4); diacylglycerol diphosphate phosphatase (EC 3.6.1.75). Genes: PLPP4 (A0A8C2UA90)
  a 1,2-diacyl-sn-glycero-3-phosphate + H2O = a 1,2-diacyl-sn-glycerol + phosphate [RHEA:27429]
  1-(9Z-octadecenoyl)-sn-glycero-3-phosphate + H2O = 1-(9Z-octadecenoyl)-sn-glycerol + phosphate [RHEA:39835]
  a 1,2-diacyl-sn-glycerol 3-diphosphate + H2O = a 1,2-diacyl-sn-glycero-3-phosphate + phosphate + H(+) [RHEA:27449]
  1,2-dioctanoyl-sn-glycero-3-diphosphate + H2O = 1,2-dioctanoyl-sn-glycero-3-phosphate + phosphate + H(+) [RHEA:42856]
  1,2-dioctanoyl-sn-glycero-3-phosphate + H2O = 1,2-dioctanoyl-sn-glycerol + phosphate [RHEA:42860]
Member: phosphatidate phosphatase (EC 3.1.3.4); diacylglycerol diphosphate phosphatase (EC 3.6.1.75); 2-lysophosphatidate phosphatase (EC 3.1.3.106). Genes: PLPP1 (A0A8C2SN59)
  a 1,2-diacyl-sn-glycero-3-phosphate + H2O = a 1,2-diacyl-sn-glycerol + phosphate [RHEA:27429]
  1,2-di-(9Z-octadecenoyl)-sn-glycero-3-phosphate + H2O = 1,2-di-(9Z-octadecenoyl)-sn-glycerol + phosphate [RHEA:43244]
  an N-acylsphing-4-enine 1-phosphate + H2O = an N-acylsphing-4-enine + phosphate [RHEA:33743]
  (9Z)-octadecenoyl-sn-glycero-3-phosphate + H2O = (9Z-octadecenoyl)-glycerol + phosphate [RHEA:50884]
  a monoacyl-sn-glycero-3-phosphate + H2O = a monoacylglycerol + phosphate [RHEA:46736]
  N-(9Z-octadecenoyl)-ethanolamine phosphate + H2O = N-(9Z-octadecenoyl) ethanolamine + phosphate [RHEA:62160]
  sphing-4-enine 1-phosphate + H2O = sphing-4-enine + phosphate [RHEA:27518]
  N-(octanoyl)-sphing-4-enine-1-phosphate + H2O = N-octanoylsphing-4-enine + phosphate [RHEA:62040]
  1,2-dihexadecanoyl-sn-glycero-3-phosphate + H2O = 1,2-dihexadecanoyl-sn-glycerol + phosphate [RHEA:43236]
  a 1,2-diacyl-sn-glycerol 3-diphosphate + H2O = a 1,2-diacyl-sn-glycero-3-phosphate + phosphate + H(+) [RHEA:27449]
  1-(9Z-octadecenoyl)-sn-glycero-3-phosphate + H2O = 1-(9Z-octadecenoyl)-sn-glycerol + phosphate [RHEA:39835]
  a 1-acyl-sn-glycero-3-phosphate + H2O = a 1-acyl-sn-glycerol + phosphate [RHEA:33155]
  1-hexadecanoyl-2-(9Z-octadecenoyl)-sn-glycero-3-phosphate + H2O = 1-hexadecanoyl-2-(9Z-octadecenoyl)-sn-glycerol + phosphate [RHEA:41255]
Member: phosphatidate phosphatase (EC 3.1.3.4); diacylglycerol diphosphate phosphatase (EC 3.6.1.75); 2-lysophosphatidate phosphatase (EC 3.1.3.106). Genes: PLPP1 (A0A8C2SQQ2)
  a 1,2-diacyl-sn-glycero-3-phosphate + H2O = a 1,2-diacyl-sn-glycerol + phosphate [RHEA:27429]
  N-(octanoyl)-sphing-4-enine-1-phosphate + H2O = N-octanoylsphing-4-enine + phosphate [RHEA:62040]
  sphing-4-enine 1-phosphate + H2O = sphing-4-enine + phosphate [RHEA:27518]
  N-(9Z-octadecenoyl)-ethanolamine phosphate + H2O = N-(9Z-octadecenoyl) ethanolamine + phosphate [RHEA:62160]
  1,2-di-(9Z-octadecenoyl)-sn-glycero-3-phosphate + H2O = 1,2-di-(9Z-octadecenoyl)-sn-glycerol + phosphate [RHEA:43244]
  1,2-dihexadecanoyl-sn-glycero-3-phosphate + H2O = 1,2-dihexadecanoyl-sn-glycerol + phosphate [RHEA:43236]
  a monoacyl-sn-glycero-3-phosphate + H2O = a monoacylglycerol + phosphate [RHEA:46736]
  (9Z)-octadecenoyl-sn-glycero-3-phosphate + H2O = (9Z-octadecenoyl)-glycerol + phosphate [RHEA:50884]
  an N-acylsphing-4-enine 1-phosphate + H2O = an N-acylsphing-4-enine + phosphate [RHEA:33743]
  1-(9Z-octadecenoyl)-sn-glycero-3-phosphate + H2O = 1-(9Z-octadecenoyl)-sn-glycerol + phosphate [RHEA:39835]
  a 1,2-diacyl-sn-glycerol 3-diphosphate + H2O = a 1,2-diacyl-sn-glycero-3-phosphate + phosphate + H(+) [RHEA:27449]
  a 1-acyl-sn-glycero-3-phosphate + H2O = a 1-acyl-sn-glycerol + phosphate [RHEA:33155]
  1-hexadecanoyl-2-(9Z-octadecenoyl)-sn-glycero-3-phosphate + H2O = 1-hexadecanoyl-2-(9Z-octadecenoyl)-sn-glycerol + phosphate [RHEA:41255]
Other members. Genes: LPCAT2 (A0A8C2TKH6), PLPP5 (A0A8C2TWG5)

Pathway: phospholipid metabolism (lipid metabolism) in Coturnix japonica.
